One subsystem of 730.57 (emmamglass/PATHGENN), a genome-scale metabolic model of Pseudactinobacillus ducreyi: 3 reactions and 10 genes.
The model file names no subsystems; reactions are grouped by the subsystem or pathway that their identifiers have in BiGG, VMH, KEGG or MetaCyc, so a group may be only a fragment of its pathway.
The model names genes by KEGG entries, such as senc:SEET0819_05220. These are probably homologs, not this organism's own genes.

reaction | equation | compartment | EC | gene rule | PMID
ammonia:ferricytochrome-c oxidoreductase | 6 Cytochrome c3+ + 2 H2O + NH3 <=> Nitrite + 6 Cytochrome c2+ + 7 H+ | cytosol | 1.7.2.2 | senc:SEET0819_05220 or hdu:HD_0615 or prag:EKN56_20175 or cyo:CD187_22175 or hdu:HD_0344 or cvo:CVOL_0997 or dte:Dester_0949 | -
ATP:carbamate phosphotransferase | Carbamate + ATP <=> ADP + Carbamoylphosphate | cytosol | 2.7.2.2 | hdu:HD_0235 or hdu:HD_0233 or haxi:HAALTHF_04080n | -
Nitrite Reductase (Nad(P)H) | 2 H2O + 3 NADP + NH3 => 3 NADPH + 4 H+ + Nitrite | cytosol | 1.7.1.4 | - | -

Subsystem: Nitrogen metabolism